Pathway: familial lipoprotein lipase deficiency pathway
Species: Ictidomys tridecemlineatus
Database: Rat Genome Database Pathway Ontology annotations
Description: An inherited condition resulting from alteration in lipid metabolism due to defects in lipase or apolipoprotein functions.
Identifier: PW:0002557
Synonyms: familial chylomiconemia syndrome pathway; familial hyperlipoproteinemia type I pathway; familial LPL deficiency pathway; Fredrickson type I hyperlipoproteinemia pathway; Fredrickson type I lipemia pathway; hypercholesterinemic xanthomatosis pathway
Parent terms: is a inborn error of lipid metabolism pathway
Evidence codes: ISO sequence orthology

Genes annotated directly: ISO from SMPDB (13):
Agpat1, Akr1b1, Dgka, Gk, Glyctk, Gpam, Gpd1, Gpd2, Lipc, LOC101970529, Lpl, Plpp1, Plpp2
